MapMan bin: Coenzyme metabolism > tetrapyrrol biosynthesis > 5-aminolevulinic acid formation > glutamyl-tRNA reductase regulation > regulatory factor (FLU)
Species: Actinidia chinensis
Database: MapMan bin assignment (PLAZA 5.0)
Identifier: 7.12.1.3.1
Parent bin: Coenzyme metabolism > tetrapyrrol biosynthesis > 5-aminolevulinic acid formation > glutamyl-tRNA reductase regulation

Genes assigned to this bin (2):
- Actinidia21803
- Actinidia32205
